KBase model GCF_000725365.1: Pantothenate and CoA biosynthesis
Organism: Terribacillus saccharophilus
11 reactions and 10 genes.
The model file names no subsystems; reactions are grouped by the subsystem or pathway that their identifiers have in BiGG, VMH, KEGG or MetaCyc, so a group may be only a fragment of its pathway.

reaction | equation | compartment | EC | gene rule | PMID
rxn06023_c0: CoA:apo-[acyl-carrier-protein] pantetheinephosphotransferase | CoA + apo-ACP <-> Adenosine 3-5-bisphosphate + ACP | cytosol | 2.7.8.-, 2.7.8.7 | acpS [GZ22_RS01770] | -
rxn12510_c0: ATP:pantothenate 4'-phosphotransferase | ATP + PAN <-> ADP + H+ + 4-phosphopantothenate | cytosol | 2.7.1.33 | coaA [GZ22_RS01160] | -
rxn09177_c0: (R)-4'-Phosphopantothenate:L-cysteine ligase | CTP + L-Cysteine + 4-phosphopantothenate -> PPi + CMP + 2 H+ + (R)-4'-Phosphopantothenoyl-L-cysteine | cytosol | 6.3.2.5 | coaBC [GZ22_RS06320] | -
rxn02341_c0: N-[(R)-4'-Phosphopantothenoyl]-L-cysteine carboxy-lyase | H+ + (R)-4'-Phosphopantothenoyl-L-cysteine -> CO2 + Phosphopantetheine | cytosol | 4.1.1.36 | coaBC [GZ22_RS06320] | -
rxn02175_c0: ATP:pantetheine-4'-phosphate adenylyltransferase | ATP + Phosphopantetheine <-> PPi + Dephospho-CoA | cytosol | 2.7.7.3 | coaD [GZ22_RS06020] | -
rxn00100_c0: ATP:dephospho-CoA 3'-phosphotransferase | ATP + Dephospho-CoA -> ADP + CoA + H+ | cytosol | 2.7.1.24 | coaE [GZ22_RS10365] | -
rxn12512_c0: (R)-4'-Phosphopantothenate:L-cysteine ligase | ATP + L-Cysteine + 4-phosphopantothenate -> PPi + AMP + 2 H+ + (R)-4'-Phosphopantothenoyl-L-cysteine | cytosol | 6.3.2.5, 6.3.2.51 | coaBC [GZ22_RS06320] | -
rxn01790_c0: (R)-Pantoate:NADP+ 2-oxidoreductase | NADP + Pantoate <-> NADPH + H+ + 2-Dehydropantoate | cytosol | 1.1.1.169 | ilvC [GZ22_RS05680] or (GZ22_RS06055 and GZ22_RS05295) | -
rxn00912_c0: 5,10-Methylenetetrahydrofolate:3-methyl-2-oxobutanoate hydroxymethyltransferase | H2O + 3-Methyl-2-oxobutanoate + 5-10-Methylenetetrahydrofolate <-> Tetrahydrofolate + 2-Dehydropantoate | cytosol | 2.1.2.11 | panB [GZ22_RS07955] | -
rxn02186_c0: 2,3-Dihydroxy-3-methylbutanoate:NADP+ oxidoreductase (isomerizing) | NADPH + H+ + ALCTT <-> NADP + 2,3-Dihydroxy-isovalerate | cytosol | 1.1.1.86 | ilvC [GZ22_RS05680] | -
rxn00898_c0: 2,3-Dihydroxy-3-methylbutanoate hydro-lyase | 2,3-Dihydroxy-isovalerate -> H2O + 3-Methyl-2-oxobutanoate | cytosol | 4.2.1.9 | ilvD [GZ22_RS05695] | -